Polycomb repressive complex - Liolophura japonica (common chiton)
KEGG pathway ljp03083
Organism: Liolophura japonica (common chiton) (Eukaryotes > Animals > other Protostomes > Mollusks)
Projected from a reference pathway through KEGG orthologs, so not all of it need apply to this organism.
Only part of this genome's gene assignments is listed here.
Class: Genetic Information Processing > Chromosome

Genes
  135469165: S-phase kinase-associated protein 1 [K03094]
  135480173: casein kinase II subunit beta [K03115]
  135468074: Max protein [K04453]
  135473918: E1A/CREB-binding protein [K04498; EC 2.3.1.48]
  135479319: transcription factor Dp-1 [K04683]
  135471911: histone deacetylase 1/2 [K06067; EC 3.5.1.98]
  135470173: LOW QUALITY PROTEIN: ubiquitin carboxyl-terminal hydrolase BAP1-like [K08588; EC 3.4.19.12]
  135466871: transcription factor YY [K09201]
  135474965: forkhead box protein K [K09404]
  135472213: protein O-GlcNAc transferase [K09667; EC 2.4.1.255]
  135477213: F-box and leucine-rich repeat protein 10/11 [K10276; EC 1.14.11.27]
  135476793: E3 ubiquitin-protein ligase RNF1/2 [K10695; EC 2.3.2.27]
  135462132: histone-binding protein RBBP4 [K10752]
  135464656: [histone H3]-lysine27 N-trimethyltransferase EZH2 [K11430; EC 2.1.1.356]
  135477710: polycomb protein SCMH1 [K11461]
  135471541: polycomb protein EED [K11462]
  135468518: polycomb protein SUZ12 [K11463]
  135471361: YY1-associated factor 2 [K11468]
  135467224: polycomb group RING finger protein 6 [K11470]
  135480328: metal regulatory transcription factor 2 [K11485]
  135469250: polycomb group RING finger protein 1 [K11487]
  135468111: polycomb group RING finger protein 3 [K11488]
  135461845: chromobox protein 3 [K11586]
  135466317: DDB1- and CUL4-associated factor 7 [K11805]
  135469256: ubiquitin carboxyl-terminal hydrolase 7-like isoform X1 [K11838; EC 3.4.19.12]
  135479632: ubiquitin carboxyl-terminal hydrolase 16-like [K11844; EC 3.4.19.12]
  135480114: COMPASS component SWD3 [K14963]
  135470592: host cell factor 1 [K14966]
  135462153: zinc finger protein AEBP2 [K17452]
  135476263: autism susceptibility gene 2 protein [K23214]
  135461943: methyl-CpG-binding domain protein 5 [K23219]
